Organism: Nitrosospira lacus. Proteins placed by automatic annotation (unreviewed entries).

Sub-pathway: phosphatidylethanolamine from CDP-diacylglycerol
Step 2 of 2: phosphatidylserine decarboxylase (EC 4.1.1.65). Genes: psd (EBAPG3_005535, A0A1W6SND2)
  a 1,2-diacyl-sn-glycero-3-phospho-L-serine + H(+) = a 1,2-diacyl-sn-glycero-3-phosphoethanolamine + CO2 [RHEA:20828]

Pathway: phosphatidylethanolamine biosynthesis (phospholipid metabolism) in Nitrosospira lacus.
